Oxidoreductases: acting on the CH-OH group of donors (EC 1.1) in the metabolic network seed_Seed190304_1 of Fusobacterium nucleatum subsp. nucleatum (strain ATCC 25586 / DSM 15643 / BCRC 10681 / CIP 101130 / JCM 8532 / KCTC 2640 / LMG 13131 / VPI 4355)

- Glycolate:NAD+ oxidoreductase (rxn00512): NADH + H(+) + glyoxylate <=> NAD(+) + glycolate [cytoplasm]. EC 1.1.1.79, 1.1.1.81, 1.1.1.26
- (S)-3-hydroxyacyl-CoA:NAD+ oxidoreductase (rxn04750): 3-oxoadipyl-CoA + NADH + H(+) <=> (3S)-3-hydroxyadipyl-CoA + NAD(+) [cytoplasm]. Genes: peg.1595. EC 1.1.1.35
- (S)-Lactate:NAD+ oxidoreductase (rxn00499): NADH + H(+) + pyruvate <=> NAD(+) + (S)-lactate [cytoplasm]. Genes: peg.1745. EC 1.1.1.27
- R01652 (rxn01208): (2S)-2-isopropyl-3-oxosuccinate + H(+) => CO2 + 4-methyl-2-oxopentanoate [cytoplasm]. EC 1.1.1.85
- Shikimate:NADP+ 3-oxidoreductase (rxn01740): NADP(+) + shikimate <=> NADPH + H(+) + 3-dehydroshikimate [cytoplasm]. Genes: peg.638. EC 1.1.1.25
- NAD-dependent threonine 4-phosphate dehydrogenase (rxn03951): NADH + (2S)-2-amino-3-oxo-4-(phosphonatooxy)butanoate(3-) + 2 H(+) <=> NAD(+) + 4-(phosphooxy)-L-threonine [cytoplasm]. Genes: peg.812. EC 1.1.1.262
- R07406 (rxn05116): (2S)-2-amino-3-oxo-4-(phosphonatooxy)butanoate(3-) + 2 H(+) => 3-amino-2-oxopropyl phosphate + CO2 [cytoplasm]. EC 1.1.1.262
- 4-methyl-3-oxo-hexanoyl-ACP:NADP+ oxidoreductase (rxn05360): 4-methyl-3-hydroxy-hexanoyl-ACP + NADP(+) <=> 4-methyl-3-oxo-hexanoyl-ACP + NADPH [cytoplasm]. Genes: peg.1475 or peg.1070 or peg.802. EC 1.1.1.0
- 6-methyl-3-oxo-octanoyl-ACP:NADP+ oxidoreductase (rxn05364): 6-methyl-3-hydroxy-octanoyl-ACP + NADP(+) <=> 6-methyl-3-oxo-octanoyl-ACP + NADPH [cytoplasm]. Genes: peg.1475 or peg.1070 or peg.802. EC 1.1.1.0
- 8-methyl-3-oxo-decanoyl-ACP:NADP+ oxidoreductase (rxn05368): 8-methyl-3-hydroxy-decanoyl-ACP + NADP(+) <=> 8-methyl-3-oxo-decanoyl-ACP + NADPH [cytoplasm]. Genes: peg.1475 or peg.1070 or peg.802. EC 1.1.1.0
- 10-methyl-3-oxo-dodecanoyl-ACP:NADP+ oxidoreductase (rxn05372): NADP(+) + 10-methyl-3-hydroxy-dodecanoyl-ACP <=> NADPH + 10-methyl-3-oxo-dodecanoyl-ACP [cytoplasm]. Genes: peg.1475 or peg.1070 or peg.802. EC 1.1.1.0
- 12-methyl-3-oxo-tetra-decanoyl-ACP:NADP+ oxidoreductase (rxn05376): NADP(+) + 12-methyl-3-hydroxy-tetra-decanoyl-ACP <=> NADPH + 12-methyl-3-oxo-tetra-decanoyl-ACP [cytoplasm]. Genes: peg.1475 or peg.1070 or peg.802. EC 1.1.1.0
- 14-methyl-3-oxo-hexa-decanoyl-ACP:NADP+ oxidoreductase (rxn05380): NADP(+) + 14-methyl-3-hydroxy-hexa-decanoyl-ACP <=> NADPH + 14-methyl-3-oxo-hexa-decanoyl-ACP [cytoplasm]. Genes: peg.1475 or peg.1070 or peg.802. EC 1.1.1.0
- 5-methyl-3-oxo-hexanoyl-ACP:NADP+ oxidoreductase (rxn05385): 5-methyl-3-hydroxy-hexanoyl-ACP + NADP(+) <=> 5-methyl-3-oxo-hexanoyl-ACP + NADPH [cytoplasm]. Genes: peg.1475 or peg.1070 or peg.802. EC 1.1.1.0
- 7-methyl-3-oxo-octanoyl-ACP:NADP+ oxidoreductase (rxn05389): 7-methyl-3-hydroxy-octanoyl-ACP + NADP(+) <=> 7-methyl-3-oxo-octanoyl-ACP + NADPH [cytoplasm]. Genes: peg.1475 or peg.1070 or peg.802. EC 1.1.1.0
- 9-methyl-3-oxo-decanoyl-ACP:NADP+ oxidoreductase (rxn05393): 9-methyl-3-hydroxy-decanoyl-ACP + NADP(+) <=> 9-methyl-3-oxo-decanoyl-ACP + NADPH [cytoplasm]. Genes: peg.1475 or peg.1070 or peg.802. EC 1.1.1.0
- 11-methyl-3-oxo-dodecanoyl-ACP:NADP+ oxidoreductase (rxn05397): NADP(+) + 11-methyl-3-hydroxy-dodecanoyl-ACP <=> NADPH + 11-methyl-3-oxo-dodecanoyl-ACP [cytoplasm]. Genes: peg.1475 or peg.1070 or peg.802. EC 1.1.1.0
- 13-methyl-3-oxo-tetra-decanoyl-ACP:NADP+ oxidoreductase (rxn05401): NADP(+) + 13-methyl-3-hydroxy-tetra-decanoyl-ACP <=> NADPH + 13-methyl-3-oxo-tetra-decanoyl-ACP [cytoplasm]. Genes: peg.1475 or peg.1070 or peg.802. EC 1.1.1.0
- 15-methyl-3-oxo-hexa-decanoyl-ACP:NADP+ oxidoreductase (rxn05405): NADP(+) + 15-methyl-3-hydroxy-hexa-decanoyl-ACP <=> NADPH + 15-methyl-3-oxo-hexa-decanoyl-ACP [cytoplasm]. Genes: peg.1475 or peg.1070 or peg.802. EC 1.1.1.0
- 4-methyl-3-oxo-pentanoyl-ACP:NADP+ oxidoreductase (rxn05410): 4-methyl-3-hydroxy-pentanoyl-ACP + NADP(+) <=> 4-methyl-3-oxo-pentanoyl-ACP + NADPH [cytoplasm]. Genes: peg.1475 or peg.1070 or peg.802. EC 1.1.1.0
- 6-methyl-3-oxo-heptanoyl-ACP:NADP+ oxidoreductase (rxn05414): 6-methyl-3-hydroxy-heptanoyl-ACP + NADP(+) <=> 6-methyl-3-oxo-heptanoyl-ACP + NADPH [cytoplasm]. Genes: peg.1475 or peg.1070 or peg.802. EC 1.1.1.0
- 8-methyl-3-oxo-nonanoyl-ACP:NADP+ oxidoreductase (rxn05418): 8-methyl-3-hydroxy-nonanoyl-ACP + NADP(+) <=> 8-methyl-3-oxo-nonanoyl-ACP + NADPH [cytoplasm]. Genes: peg.1475 or peg.1070 or peg.802. EC 1.1.1.0
- 10-methyl-3-oxo-undecanoyl-ACP:NADP+ oxidoreductase (rxn05422): NADP(+) + 10-methyl-3-hydroxy-undecanoyl-ACP <=> NADPH + 10-methyl-3-oxo-undecanoyl-ACP [cytoplasm]. Genes: peg.1475 or peg.1070 or peg.802. EC 1.1.1.0
- 12-methyl-3-oxo-tridecanoyl-ACP:NADP+ oxidoreductase (rxn05426): NADP(+) + 12-methyl-3-hydroxy-tridecanoyl-ACP <=> NADPH + 12-methyl-3-oxo-tridecanoyl-ACP [cytoplasm]. Genes: peg.1475 or peg.1070 or peg.802. EC 1.1.1.0
- 14-methyl-3-oxo-pentadecanoyl-ACP:NADP+ oxidoreductase (rxn05430): NADP(+) + 14-methyl-3-hydroxy-pentadecanoyl-ACP <=> NADPH + 14-methyl-3-oxo-pentadecanoyl-ACP [cytoplasm]. Genes: peg.1475 or peg.1070 or peg.802. EC 1.1.1.0
- 3-Hydroxyoctodecanoyl-ACP:NADP+ oxidoreductase (rxn05461): 3-Hydroxyoctodecanoyl-ACP + NADP(+) <=> 3-Oxooctodecanoyl-ACP + NADPH [cytoplasm]. Genes: peg.1475 or peg.1070 or peg.802. EC 1.1.1.0
- 3-Hydroxy-2-methylpropanoate:NAD+ oxidoreductase (rxn01480): NADH + H(+) + 2-methyl-3-oxopropanoate <=> 3-hydroxy-2-methylpropanoate + NAD(+) [cytoplasm]. Genes: peg.1595. EC 1.1.1.31
- dTDP-6-deoxy-L-mannose:NADP+ 4-oxidoreductase (rxn02003): dTDP-4-dehydro-beta-L-rhamnose + NADPH + H(+) <=> dTDP-beta-L-rhamnose + NADP(+) [cytoplasm]. Genes: peg.193. EC 1.1.1.133
- acyl-CoA dehydrogenase (decanoyl-CoA) (rxn10012): NADH + (2E)-decenoyl-CoA + H(+) => decanoyl-CoA + NAD(+) [cytoplasm]. Genes: peg.41. EC 1.1.1, 1.3.99.3
- 1-Deoxy-D-xylulose-5-phosphate isomeroreductase (rxn03958): NADP(+) + 2-C-methyl-D-erythritol 4-phosphate <=> NADPH + H(+) + 1-deoxy-D-xylulose 5-phosphate [cytoplasm]. Genes: peg.1900. EC 1.1.1.267
- (S)-hydroxyhexanoyl-CoA:NAD+ oxidoreductase (rxn03249): 3-oxohexanoyl-CoA + NADH + H(+) <=> (3S)-hydroxyhexanoyl-CoA + NAD(+) [cytoplasm]. Genes: peg.1595. EC 1.1.1.35
- (S)-3-hydroxydodecanoyl-CoA:NAD+ oxidoreductase (rxn03242): NADH + 3-oxododecanoyl-CoA + H(+) <=> (3S)-3-hydroxydodecanoyl-CoA + NAD(+) [cytoplasm]. Genes: peg.1595. EC 1.1.1.35, 1.1.1.211
- (S)-3-Hydroxytetradecanoyl-CoA:NAD+ oxidoreductase (rxn06777): 3-oxotetradecanoyl-CoA + NADH + H(+) <=> (3S)-hydroxytetradecanoyl-CoA + NAD(+) [cytoplasm]. Genes: peg.1595. EC 1.1.1.35, 1.1.1.211
- (2S,3S)-3-hydroxy-2-methylbutanoyl-CoA:NAD+ oxidoreductase (rxn02933): 2-methyl-3-oxobutanoyl-CoA + NADH + H(+) <=> (2S,3S)-3-hydroxy-2-methylbutanoyl-CoA + NAD(+) [cytoplasm]. Genes: peg.1595. EC 1.1.1.35, 1.1.1.178
- IMP:NAD+ oxidoreductase (rxn00834): IMP + NAD(+) + H2O <=> XMP + NADH + H(+) [cytoplasm]. Genes: peg.1807. EC 1.1.1.205
- (S)-3-Hydroxybutanoyl-CoA:NAD+ oxidoreductase (rxn01451): acetoacetyl-CoA + NADH + H(+) <=> (3S)-3-hydroxybutanoyl-CoA + NAD(+) [cytoplasm]. Genes: peg.1595. EC 1.1.1.35
- (S)-3-Hydroxybutanoyl-CoA:NADP+ oxidoreductase (rxn01452): acetoacetyl-CoA + NADPH + H(+) <=> (3S)-3-hydroxybutanoyl-CoA + NADP(+) [cytoplasm]. Genes: peg.1595. EC 1.1.1.157
- (S)-3-Hydroxyhexadecanoyl-CoA:NAD+ oxidoreductase (rxn03239): 3-oxohexadecanoyl-CoA + NADH + H(+) <=> (3S)-hydroxyhexadecanoyl-CoA + NAD(+) [cytoplasm]. Genes: peg.1595. EC 1.1.1.35, 1.1.1.211
- sn-Glycerol-3-phosphate:(acceptor) 2-oxidoreductase (rxn00616): FADH2 + 2 H(+) + dihydroxyacetone phosphate <=> FAD + sn-glycerol 3-phosphate [cytoplasm]. Genes: peg.769. EC 1.1.5.3
- (R)-Lactate:NAD+ oxidoreductase (rxn00500): NADH + H(+) + pyruvate <=> NAD(+) + (R)-lactate [cytoplasm]. Genes: peg.1087. EC 1.1.1.28
- (S)-hydroxyoctanoyl-CoA:NAD+ oxidoreductase (rxn03246): 3-oxooctanoyl-CoA + NADH + H(+) <=> (3S)-hydroxyoctanoyl-CoA + NAD(+) [cytoplasm]. Genes: peg.1595. EC 1.1.1.35
- (S)-hydroxydecanoyl-CoA:NAD+ oxidoreductase (rxn03244): 3-oxodecanoyl-CoA + NADH + H(+) <=> (3S)-hydroxydecanoyl-CoA + NAD(+) [cytoplasm]. Genes: peg.1595. EC 1.1.1.35, 1.1.1.211
- 5-amino-6-(5-phosphoribitylamino)uracil:NADP+ 1'-oxidoreductase (rxn02474): 5-Amino-6--5-phosphoribitylaminouracil + NADP(+) <=> 5-Amino-6--5-phosphoribosylaminouracil + NADPH + H(+) [cytoplasm]. Genes: peg.12. EC 1.1.1.193
- sn-Glycerol-3-phosphate:NAD+ 2-oxidoreductase (rxn00611): NADH + H(+) + dihydroxyacetone phosphate <=> NAD(+) + sn-glycerol 3-phosphate [cytoplasm]. Genes: peg.1482. EC 1.1.1.94, 1.1.1.8
- R03758 (rxn02666): (2S)-2-amino-3-oxobutanoate + H(+) => aminoacetone + CO2 [cytoplasm]. EC 1.1.1.381
- sn-Glycerol-3-phosphate:NADP+ 2-oxidoreductase (rxn00612): NADP(+) + sn-glycerol 3-phosphate <=> NADPH + H(+) + dihydroxyacetone phosphate [cytoplasm]. Genes: peg.1482. EC 1.1.1.94
